Predicted complex ANXA9-CAPN12-CLMN-CXADR and others
Organism: Homo sapiens
Complex Portal accession: CPX-20722

Components:
1. FABP7 (Fatty acid-binding protein, brain, UniProt O15540)
2. ANXA9 (Annexin A9, UniProt O76027)
3. CXADR (Coxsackievirus and adenovirus receptor, UniProt P78310)
4. CAPN12 (Calpain-12, UniProt Q6ZSI9)
5. ENGASE (Cytosolic endo-beta-N-acetylglucosaminidase, UniProt Q8NFI3)
6. CLMN (Calmin, UniProt Q96JQ2)

hu.MAP: huMAP3_07651.1
Evidence: machine learning method evidence used in automatic assertion (ECO:0008004)